Nitrate reduction (assimilation) in Mycolicibacterium wolinskyi

Class: Nitrogen metabolism. Proteins placed by automatic annotation (unreviewed entries).

Member: assimilatory sulfite reductase (ferredoxin) (EC 1.8.7.1). Genes: AFM11_33855 (A0A132PBY7), AFM11_11250 (A0A132PNM7)
  hydrogen sulfide + 6 oxidized [2Fe-2S]-[ferredoxin] + 3 H2O = sulfite + 6 reduced [2Fe-2S]-[ferredoxin] + 7 H(+) [RHEA:23132]
